Nucleotides in Amantichitinum ursilacus IGB 41
Subsystem of EMBL GEMs Amantichitinum ursilacus IGB 41, a genome-scale metabolic model of Amantichitinum ursilacus IGB 41. It holds 3 reactions and 3 genes.
The model file names no subsystems; reactions are grouped by the subsystem or pathway that their identifiers have in BiGG, VMH, KEGG or MetaCyc, so a group may be only a fragment of its pathway.

reaction | equation | compartment | EC | gene rule | PMID
CPK1: Adenylate kinase | CMP + CTP <-> 2 CDP | cytosol | - | WP_053939903.1 | -
CYTK2_1: Adenylate kinase | CTP + DCMP <-> CDP + DCDP | cytosol | - | WP_053939903.1 | -
SADT: Sulfate adenylyltransferase | ATP + H+ + Sulfate -> Adenosine 5'-phosphosulfate + Diphosphate | cytosol | 2.7.7.4 | WP_053938499.1 and WP_053938500.1 | -

Genes: WP_053939903.1, WP_053938499.1, WP_053938500.1